# Protein translocation > nucleus > nucleocytoplasmic transport > nuclear pore complex (NPC) > outer ring

Organism: Carpinus fangiana
Source: MapMan bin assignment (PLAZA 5.0)

Protein translocation > nucleus > nucleocytoplasmic transport > nuclear pore complex (NPC) > outer ring > scaffold nucleoporin (NUP160) (1):
Cfa008545

Protein translocation > nucleus > nucleocytoplasmic transport > nuclear pore complex (NPC) > outer ring > scaffold nucleoporin (ELYS) (1):
- Cfa012694

Protein translocation > nucleus > nucleocytoplasmic transport > nuclear pore complex (NPC) > outer ring > scaffold nucleoporin (NUP107) (1):
Cfa003503

Protein translocation > nucleus > nucleocytoplasmic transport > nuclear pore complex (NPC) > outer ring > scaffold nucleoporin (NUP96/MOS3) (1):
Cfa001895

Protein translocation > nucleus > nucleocytoplasmic transport > nuclear pore complex (NPC) > outer ring > scaffold nucleoporin (NUP75/85) (1):
Cfa013367

Protein translocation > nucleus > nucleocytoplasmic transport > nuclear pore complex (NPC) > outer ring > scaffold nucleoporin (NUP43) (2):
Cfa020781, Cfa020780

Protein translocation > nucleus > nucleocytoplasmic transport > nuclear pore complex (NPC) > outer ring > scaffold nucleoporin (SEH1) (1):
- Cfa012815

Protein translocation > nucleus > nucleocytoplasmic transport > nuclear pore complex (NPC) > outer ring > scaffold nucleoporin (ALADIN) (1):
- Cfa019941

Protein translocation > nucleus > nucleocytoplasmic transport > nuclear pore complex (NPC) > outer ring > scaffold nucleoporin (RAE1) (2):
Cfa001896 Cfa022390

Identifier: 23.5.1.1.1
Parent bin: Protein translocation > nucleus > nucleocytoplasmic transport > nuclear pore complex (NPC)
Child terms with annotated genes: Protein translocation > nucleus > nucleocytoplasmic transport > nuclear pore complex (NPC) > outer ring > scaffold nucleoporin (NUP160) (1); Protein translocation > nucleus > nucleocytoplasmic transport > nuclear pore complex (NPC) > outer ring > scaffold nucleoporin (ELYS) (1); Protein translocation > nucleus > nucleocytoplasmic transport > nuclear pore complex (NPC) > outer ring > scaffold nucleoporin (NUP107) (1); Protein translocation > nucleus > nucleocytoplasmic transport > nuclear pore complex (NPC) > outer ring > scaffold nucleoporin (NUP96/MOS3) (1); Protein translocation > nucleus > nucleocytoplasmic transport > nuclear pore complex (NPC) > outer ring > scaffold nucleoporin (NUP75/85) (1); Protein translocation > nucleus > nucleocytoplasmic transport > nuclear pore complex (NPC) > outer ring > scaffold nucleoporin (NUP43) (2); Protein translocation > nucleus > nucleocytoplasmic transport > nuclear pore complex (NPC) > outer ring > scaffold nucleoporin (SEH1) (1); Protein translocation > nucleus > nucleocytoplasmic transport > nuclear pore complex (NPC) > outer ring > scaffold nucleoporin (ALADIN) (1); Protein translocation > nucleus > nucleocytoplasmic transport > nuclear pore complex (NPC) > outer ring > scaffold nucleoporin (RAE1) (2)
